Protein glycosylation in Natrinema halophilum

Class: Protein modification. Proteins placed by automatic annotation (unreviewed entries).

Other members. Genes: HYG82_08425 (A0A7D5GH84)
